Pathway: Citrate cycle (TCA cycle) - Pistacia vera (pistachio)
KEGG pathway pvy00020
Organism: Pistacia vera (pistachio) (Eukaryotes > Plants > Eudicots > Sumac family)
Projected from a reference pathway through KEGG orthologs, so not all of it need apply to this organism.
Class: Metabolism > Carbohydrate metabolism

The citrate cycle (TCA cycle, Krebs cycle) is an important aerobic pathway for the final steps of the oxidation of carbohydrates and fatty acids. The cycle starts with acetyl-CoA, the activated form of acetate, derived from glycolysis and pyruvate oxidation for carbohydrates and from beta oxidation of fatty acids. The two-carbon acetyl group in acetyl-CoA is transferred to the four-carbon compound of oxaloacetate to form the six-carbon compound of citrate. In a series of reactions two carbons in citrate are oxidized to CO2 and the reaction pathway supplies NADH for use in the oxidative phosphorylation and other metabolic processes. The pathway also supplies important precursor metabolites including 2-oxoglutarate. At the end of the cycle the remaining four-carbon part is transformed back to oxaloacetate. According to the genome sequence data, many organisms seem to lack genes for the full cycle, but contain genes for specific segments.

## Citrate cycle, first carbon oxidation, oxaloacetate => 2-oxoglutarate (module M00010, complete in this genome)
1. Oxaloacetate + Acetyl-CoA <=> Citrate. Citrate + CoA <=> Acetyl-CoA + H2O + Oxaloacetate (R00351, EC 2.3.3.1). Catalysed by citrate synthase: 116116065, 116116075, 116133215.
2. Citrate <=> Isocitrate. Citrate <=> cis-Aconitate + H2O (R01325, EC 4.2.1.3). Catalysed by aconitate hydratase: 116120836, 116129334, 116136923, 116137237. Then: Isocitrate <=> cis-Aconitate + H2O (R01900, EC 4.2.1.3). Catalysed by aconitate hydratase: 116120836, 116129334, 116136923, 116137237. Alternatively: Citrate <=> Isocitrate (R01324, EC 4.2.1.3). Catalysed by aconitate hydratase: 116120836, 116129334, 116136923, 116137237.
3. Isocitrate => 2-Oxoglutarate. Isocitrate + NADP+ <=> Oxalosuccinate + NADPH + H+ (R01899, EC 1.1.1.42). Catalysed by isocitrate dehydrogenase: 116107715, 116117998, 116142076. Then: Oxalosuccinate <=> 2-Oxoglutarate + CO2 (R00268, EC 1.1.1.42). Catalysed by isocitrate dehydrogenase: 116107715, 116117998, 116142076. Alternatively: Isocitrate + NADP+ <=> 2-Oxoglutarate + CO2 + NADPH + H+ (R00267, EC 1.1.1.42). Catalysed by isocitrate dehydrogenase: 116107715, 116117998, 116142076. Alternatively: Isocitrate + NAD+ <=> 2-Oxoglutarate + CO2 + NADH + H+ (R00709, EC 1.1.1.41). Catalysed by isocitrate dehydrogenase (NAD+): 116134475, 116134500, 116144400.

## Pyruvate oxidation, pyruvate => acetyl-CoA (module M00307, complete in this genome)
1. Pyruvate + Thiamin diphosphate => 2-(alpha-Hydroxyethyl)thiamine diphosphate. Pyruvate + Thiamin diphosphate <=> 2-(alpha-Hydroxyethyl)thiamine diphosphate + CO2 (R00014, EC 1.2.4.1). Catalysed by pyruvate dehydrogenase E1 component subunit alpha: 116109036, 116117220, 116117249, 116141137; pyruvate dehydrogenase E1 component subunit beta: 116105193, 116105209, 116135742, 116140747, 116140756, 116140759.
2. 2-(alpha-Hydroxyethyl)thiamine diphosphate + Enzyme N6-(lipoyl)lysine <=> [Dihydrolipoyllysine-residue acetyltransferase] S-acetyldihydrolipoyllysine + Thiamin diphosphate (R03270, EC 1.2.4.1). Catalysed by pyruvate dehydrogenase E1 component subunit alpha: 116109036, 116117220, 116117249, 116141137; pyruvate dehydrogenase E1 component subunit beta: 116105193, 116105209, 116135742, 116140747, 116140756, 116140759.
3. [Dihydrolipoyllysine-residue acetyltransferase] S-acetyldihydrolipoyllysine <=> Acetyl-CoA + Enzyme N6-(dihydrolipoyl)lysine. Acetyl-CoA + Enzyme N6-(dihydrolipoyl)lysine <=> CoA + [Dihydrolipoyllysine-residue acetyltransferase] S-acetyldihydrolipoyllysine (R02569, EC 2.3.1.12). Catalysed by pyruvate dehydrogenase E2 component (dihydrolipoyllysine-residue acetyltransferase): 116104853, 116107442, 116109794, 116136401, 116136980.
* Alternative to steps 1-3: Pyruvate => Acetyl-CoA. Pyruvate + CoA + NAD+ <=> Acetyl-CoA + CO2 + NADH + H+ (R00209, EC 1.2.1.104). Catalysed by pyruvate dehydrogenase E1 component subunit alpha: 116109036, 116117220, 116117249, 116141137; pyruvate dehydrogenase E1 component subunit beta: 116105193, 116105209, 116135742, 116140747, 116140756, 116140759; dihydrolipoyl dehydrogenase: 116110904, 116122790, 116122832; pyruvate dehydrogenase E2 component (dihydrolipoyllysine-residue acetyltransferase): 116104853, 116107442, 116109794, 116136401, 116136980.
4. Enzyme N6-(dihydrolipoyl)lysine <=> Enzyme N6-(lipoyl)lysine. Enzyme N6-(dihydrolipoyl)lysine + NAD+ <=> Enzyme N6-(lipoyl)lysine + NADH + H+ (R07618, EC 1.8.1.4). Catalysed by dihydrolipoyl dehydrogenase: 116110904, 116122790, 116122832.

## Citrate cycle (TCA cycle, Krebs cycle) (module M00009, partly present)
1. Acetyl-CoA + Oxaloacetate <=> Citrate. Reaction R00351 (116116065, 116116075, 116133215), as in step 1 of module M00010.
2. Citrate <=> Isocitrate. Reaction R01325 (116120836, 116129334, 116136923, 116137237), as in step 2 of module M00010. Then: Reaction R01900 (116120836, 116129334, 116136923, 116137237), as in step 2 of module M00010. Alternatively: Reaction R01324 (116120836, 116129334, 116136923, 116137237), as in step 2 of module M00010.
3. Isocitrate => 2-Oxoglutarate. Reaction R01899 (116107715, 116117998, 116142076), as in step 3 of module M00010. Then: Reaction R00268 (116107715, 116117998, 116142076), as in step 3 of module M00010. Alternatively: Reaction R00267 (116107715, 116117998, 116142076), as in step 3 of module M00010. Alternatively: Reaction R00709 (116134475, 116134500, 116144400), as in step 3 of module M00010.
4. 2-Oxoglutarate + Enzyme N6-(lipoyl)lysine => [Dihydrolipoyllysine-residue succinyltransferase] S-succinyldihydrolipoyllysine. 2-Oxoglutarate + Thiamin diphosphate <=> 3-Carboxy-1-hydroxypropyl-ThPP + CO2 (R00621, EC 1.2.4.2). Catalysed by 2-oxoglutarate dehydrogenase E1 component: 116128801. Then: 3-Carboxy-1-hydroxypropyl-ThPP + Enzyme N6-(lipoyl)lysine <=> [Dihydrolipoyllysine-residue succinyltransferase] S-succinyldihydrolipoyllysine + Thiamin diphosphate (R03316, EC 1.2.4.2). Catalysed by 2-oxoglutarate dehydrogenase E1 component: 116128801. Alternatively: 2-Oxoglutarate + Enzyme N6-(lipoyl)lysine <=> [Dihydrolipoyllysine-residue succinyltransferase] S-succinyldihydrolipoyllysine + CO2 (R01700, EC 1.2.4.2). Catalysed by 2-oxoglutarate dehydrogenase E1 component: 116128801.
5. [Dihydrolipoyllysine-residue succinyltransferase] S-succinyldihydrolipoyllysine <=> Succinyl-CoA + Enzyme N6-(dihydrolipoyl)lysine. Succinyl-CoA + Enzyme N6-(dihydrolipoyl)lysine <=> CoA + [Dihydrolipoyllysine-residue succinyltransferase] S-succinyldihydrolipoyllysine (R02570, EC 2.3.1.61). Catalysed by 2-oxoglutarate dehydrogenase E2 component (dihydrolipoamide succinyltransferase): 116133942, 116143235.
6. Enzyme N6-(dihydrolipoyl)lysine <=> Enzyme N6-(lipoyl)lysine. Reaction R07618 (116110904, 116122790, 116122832), as in step 4 of module M00307.
7. Succinyl-CoA <=> Succinate. GTP + Succinate + CoA <=> GDP + Orthophosphate + Succinyl-CoA (R00432, EC 6.2.1.4). Catalysed by succinyl-CoA synthetase alpha subunit: 116116040; succinyl-CoA synthetase beta subunit: 116135384. Alternatively: ITP + Succinate + CoA <=> IDP + Orthophosphate + Succinyl-CoA (R00727, EC 6.2.1.4). Catalysed by succinyl-CoA synthetase alpha subunit: 116116040; succinyl-CoA synthetase beta subunit: 116135384.
8. Succinate <=> Fumarate. Quinone + Succinate <=> Hydroquinone + Fumarate (R02164, EC 1.3.5.1). Catalysed by succinate dehydrogenase (ubiquinone) flavoprotein subunit: 116113018, 116113091; succinate dehydrogenase (ubiquinone) iron-sulfur subunit: 116107816, 116123444.
9. Fumarate <=> (S)-Malate. (S)-Malate <=> Fumarate + H2O (R01082, EC 4.2.1.2). Catalysed by fumarate hydratase, class II: 116146706, 116146733.
10. (S)-Malate <=> Oxaloacetate. (S)-Malate + NAD+ <=> Oxaloacetate + NADH + H+ (R00342, EC 1.1.1.37). Catalysed by malate dehydrogenase: 116110827, 116121985, 116128092; malate dehydrogenase: 116122330, 116126744, 116141546, 116142502, 116142899.

## Further reactions
* Acetyl-CoA + Oxaloacetate <=> Citrate. ATP + Citrate + CoA <=> ADP + Orthophosphate + Acetyl-CoA + Oxaloacetate (R00352, EC 2.3.3.8). Catalysed by ATP citrate (pro-S)-lyase: 116110389, 116115775, 116135451.
* Oxaloacetate => Phosphoenolpyruvate. ATP + Oxaloacetate <=> ADP + Phosphoenolpyruvate + CO2 (R00341, EC 4.1.1.49). Catalysed by phosphoenolpyruvate carboxykinase (ATP): 116122295, 116137691.

## Compounds on the reference map, across all species
Pyruvate; Acetyl-CoA; 2-Oxoglutarate; Oxaloacetate; Succinate; Thiamin diphosphate; Phosphoenolpyruvate; Succinyl-CoA; Fumarate; (S)-Malate; Citrate; Isocitrate; cis-Aconitate; 2-(alpha-Hydroxyethyl)thiamine diphosphate; Oxalosuccinate; 3-Carboxy-1-hydroxypropyl-ThPP; Enzyme N6-(lipoyl)lysine; Enzyme N6-(dihydrolipoyl)lysine; [Dihydrolipoyllysine-residue succinyltransferase] S-succinyldihydrolipoyllysine; [Dihydrolipoyllysine-residue acetyltransferase] S-acetyldihydrolipoyllysine

## Modules complete in this genome
* Citrate cycle, first carbon oxidation, oxaloacetate => 2-oxoglutarate (M00010)
* Gluconeogenesis, oxaloacetate => fructose-6P (M00003)
* Pyruvate oxidation, pyruvate => acetyl-CoA (M00307)

## Related pathways
* Glycolysis / Gluconeogenesis; Ascorbate and aldarate metabolism; Fatty acid biosynthesis; Fatty acid elongation; Fatty acid degradation; Oxidative phosphorylation; Arginine biosynthesis; Alanine, aspartate and glutamate metabolism; Valine, leucine and isoleucine degradation; Tyrosine metabolism; D-Amino acid metabolism; Glyoxylate and dicarboxylate metabolism
